monoacylglycerol metabolism (yeast) in Pylaiella littoralis
Subsystem of 16bestgem Pylaiella littoralis, a genome-scale metabolic model of Pylaiella littoralis. It holds 4 reactions and 25 genes.

1. acylglycerol lipase
   2-oleoylglycerol + H2O -> oleate + H+ + glycerol  (cytosol)
   Genes: (P_littoralis_Contig117_22_4) or (P_littoralis_Contig202_25_1) or (P_littoralis_Contig174_30_1) or (P_littoralis_Contig158_62_1) or (P_littoralis_Contig620_54_2) or (P_littoralis_Contig265_82_1) or (P_littoralis_Contig9_303_2) or (P_littoralis_Contig174_30_1 and P_littoralis_Contig620_54_2) or (P_littoralis_Contig910_2_2) or (P_littoralis_Contig74_83_2) or (P_littoralis_Contig795_13_13) or (P_littoralis_Contig52_111_1) or (P_littoralis_Contig3_91_1) or (P_littoralis_Contig315_55_2) or (P_littoralis_Contig327_32_1) or (P_littoralis_Contig198_21_2)

2. acylglycerol lipase
   1-oleoyl-sn-glycerol + H2O -> glycerol + oleate + H+  (cytosol)
   Genes: (P_littoralis_Contig158_62_1) or (P_littoralis_Contig202_25_1) or (P_littoralis_Contig117_22_4) or (P_littoralis_Contig620_54_2) or (P_littoralis_Contig265_82_1) or (P_littoralis_Contig174_30_1 and P_littoralis_Contig620_54_2) or (P_littoralis_Contig174_30_1) or (P_littoralis_Contig910_2_2) or (P_littoralis_Contig74_83_2) or (P_littoralis_Contig9_303_2) or (P_littoralis_Contig795_13_13) or (P_littoralis_Contig52_111_1) or (P_littoralis_Contig3_91_1) or (P_littoralis_Contig315_55_2) or (P_littoralis_Contig327_32_1) or (P_littoralis_Contig198_21_2)

3. 2-monoacylglycerol acyltransferase
   2-oleoylglycerol + oleoyl-CoA -> 1,2-dioleoylglycerol + coenzyme A  (cytosol)
   Genes: (P_littoralis_Contig106_92_1) or (P_littoralis_Contig1_190_1) or (P_littoralis_Contig15_220_1) or (P_littoralis_Contig166_87_10) or (P_littoralis_Contig10_59_1) or (P_littoralis_Contig35_132_2) or (P_littoralis_Contig932_26_3) or (P_littoralis_Contig644_31_3) or (P_littoralis_Contig1_190_1 and P_littoralis_Contig644_31_3)

4. diacylglycerol kinase
   2-oleoylglycerol + CTP -> 1-oleoyl-sn-glycerol 3-phosphate + CDP + H+  (cytosol)
   Genes: (P_littoralis_Contig479_67_1) or (P_littoralis_Contig231_53_1)